# Integrated stress response (ISR) signaling pathway - Occallatibacter riparius
KEGG pathway orp04156
Organism: Occallatibacter riparius (Prokaryotes > Bacteria > Acidobacteriota > Occallatibacter)
Derived from the reference map by orthology, which does not show that the pathway is active here.
Only part of this genome's gene assignments is listed here.
Class: Cellular Processes > Cell growth and death

Genes:
* hscA (MOP44_06045): molecular chaperone DnaK [K04043]
* dnaK (MOP44_12515): molecular chaperone DnaK [K04043]
* groL (MOP44_16360): chaperonin GroEL [K04077; EC 5.6.1.7]
* MOP44_07705: tRNA Met [K14230]
* MOP44_08995: tRNA Met [K14230]
* MOP44_09535: tRNA Met [K14230]
